One subsystem of Path2Models BMID000000141541, a genome-scale metabolic model of Drosophila willistoni: 4 reactions and 4 genes.
The model assigns no subsystems; reactions are grouped by the KEGG pathway of their KEGG reaction, so a group may be only a fragment of its pathway. Arrows are two-way because the pipeline did not curate directions.

- beta-D-galactosyl-(1->3)-beta-D-N-acetyl-galactosaminyl-(1->4)-[alpha-N-acetylneuraminyl-(2->3)]-beta-D-galactosyl-(1->4)-beta-D-glucosyl-(1<->1')-ceramide + H2O ⇌ D-galactopyranose + beta-D-GalNAc-(1->4)-[alpha-Neu5Ac-(2->3)]-beta-D-Gal-(1->4)-beta-D-Glc-(1<->1')-Cer in the intracellular. D-Galactosyl-N-acetyl-D-galactosaminyl-(N-acetylneuraminyl)-D- galactosyl-D-glucosylceramide galactohydrolase (EC 3.2.1.23), encoded by LOC6647773 or LOC6642659. KEGG R04633, R06010.
- H2O + beta-D-GalNAc-(1->4)-[alpha-Neu5Ac-(2->3)]-beta-D-Gal-(1->4)-beta-D-Glc-(1<->1')-Cer ⇌ N-acetyl-D-galactosamine + alpha-N-acetylneuraminyl-(2->3)-alpha-D-galactosyl-(1->4)-beta-D-glucosyl-(1<->1)-ceramide in the intracellular. N-Acetyl-D-galactosaminyl-(N-acetylneuraminyl)-D-galactosyl-D- glucosylceramide N-acetylhexosaminohydrolase (EC 3.2.1.52), encoded by Hexo2 or Hexo1. KEGG R04586, R06004.
- H(+) + UDP + beta-D-GalNAc-(1->4)-[alpha-Neu5Ac-(2->3)]-beta-D-Gal-(1->4)-beta-D-Glc-(1<->1')-Cer ⇌ UDP-N-acetyl-alpha-D-galactosamine + alpha-N-acetylneuraminyl-(2->3)-alpha-D-galactosyl-(1->4)-beta-D-glucosyl-(1<->1)-ceramide in the intracellular. (N-Acetylneuraminyl)-galactosylglucosylceramide N-acetylgalactosaminyltransferase (EC 2.4.1.165, 2.4.1.92), encoded by Hexo2 or Hexo1. KEGG R04584, R04615.
- H(+) + beta-D-galactosyl-(1->3)-beta-D-N-acetyl-galactosaminyl-(1->4)-[alpha-N-acetylneuraminyl-(2->3)]-beta-D-galactosyl-(1->4)-beta-D-glucosyl-(1<->1')-ceramide + UDP ⇌ UDP-alpha-D-galactose + beta-D-GalNAc-(1->4)-[alpha-Neu5Ac-(2->3)]-beta-D-Gal-(1->4)-beta-D-Glc-(1<->1')-Cer in the intracellular. UDPgalactose:N-acetyl-D-galactosaminyl-(N-acetylneuraminyl)-D-galactosyl-D-glucosyl-N-acylsphingosine beta-1,3-D-galactosyltransferase (EC 2.4.1.62), encoded by LOC6647773 or LOC6642659. KEGG R04631, R05941.

Subsystem: Glycosphingolipid biosynthesis - ganglio series